UMP biosynthesis via de novo pathway in Streptosporangium canum

Class: Pyrimidine metabolism. Proteins placed by automatic annotation (unreviewed entries).

Sub-pathway: (S)-dihydroorotate from bicarbonate
Step 1 of 3: carbamoyl-phosphate synthase (glutamine-hydrolyzing) (EC 6.3.5.5); glutaminase (EC 3.5.1.2). Genes: carA (SAMN05216275_107263, A0A1I3PZZ3)
  hydrogencarbonate + L-glutamine + 2 ATP + H2O = carbamoyl phosphate + L-glutamate + 2 ADP + phosphate + 2 H(+) [RHEA:18633]
  L-glutamine + H2O = L-glutamate + NH4(+) [RHEA:15889]
Step 1 of 3: carbamoyl-phosphate synthase (glutamine-hydrolyzing) (EC 6.3.5.5); carbamoyl-phosphate synthase (ammonia) (EC 6.3.4.16). Genes: carB (SAMN05216275_107264, A0A1I3Q033)
  hydrogencarbonate + L-glutamine + 2 ATP + H2O = carbamoyl phosphate + L-glutamate + 2 ADP + phosphate + 2 H(+) [RHEA:18633]
  hydrogencarbonate + NH4(+) + 2 ATP = carbamoyl phosphate + 2 ADP + phosphate + 2 H(+) [RHEA:18029]
Step 2 of 3: aspartate carbamoyltransferase (EC 2.1.3.2). Genes: pyrB (SAMN05216275_107261, A0A1I3Q0B3)
  carbamoyl phosphate + L-aspartate = N-carbamoyl-L-aspartate + phosphate + H(+) [RHEA:20013]
Step 3 of 3: dihydroorotase (EC 3.5.2.3). Genes: pyrC (SAMN05216275_107262, A0A1I3PZU9)
  (S)-dihydroorotate + H2O = N-carbamoyl-L-aspartate + H(+) [RHEA:24296]

Sub-pathway: orotate from (S)-dihydroorotate (quinone route)
Step 1 of 1: dihydroorotate dehydrogenase (quinone) (EC 1.3.5.2). Genes: pyrD (SAMN05216275_13956, A0A1I4D4W7)
  (S)-dihydroorotate + a quinone = orotate + a quinol [RHEA:30187]

Sub-pathway: UMP from orotate
Step 1 of 2: orotate phosphoribosyltransferase (EC 2.4.2.10). Genes: pyrE (SAMN05216275_11643, A0A1I3WC24)
  orotidine 5'-phosphate + diphosphate = orotate + 5-phospho-alpha-D-ribose 1-diphosphate [RHEA:10380]
Step 2 of 2: orotidine-5'-phosphate decarboxylase (EC 4.1.1.23). Genes: pyrF (SAMN05216275_107267, A0A1I3Q2F9)
  orotidine 5'-phosphate + H(+) = UMP + CO2 [RHEA:11596]

Not placed at a step:
Member. Genes: pyrD (SAMN05216275_107266, A0A1I3Q1G8)
  (S)-dihydroorotate + A = orotate + AH2 [RHEA:18073]
